Transition from vegetative to reproductive shoot apical meristem

Organism: Vitis vinifera
Source: Plant Reactome R-VVN-8934257; GO: inflorescence development (GO:0010229)

Inferred computationally, by protein orthology, from the curated rice pathway; names of forms and residue numbers follow that pathway's proteins.

Part of: Inflorescence development

Steps (the source gives no order):

(1) Phosphorylation of FD1
Inputs: FD1:CIPK3
Outputs: Phosphorylated FD1:CIPK3
Compartment: nucleoplasm
Catalysed by: Vitvi06g01084, protein serine/threonine kinase activity (EC 2.7.11.-)
Where:
  FD1:CIPK3 = complex of Vitvi06g01084, Ghost homologue of FD1
  Phosphorylated FD1:CIPK3 = complex of Vitvi06g01084, Ghost homologue of Phosphorylated FD1 at S192

(2) Translocation of Hd3a:14-3-3 tetramer
Inputs: Hd3a:GF14C heterotetramer [cytosol]
Outputs: Hd3a:14-3-3 tetramer [nucleoplasm]
Where:
  Hd3a:GF14C heterotetramer = complex of 2 Vitvi14g01226, 2 Ghost homologue of Hd3a
  Hd3a:14-3-3 tetramer = complex of 2 Ghost homologue of Hd3a, 2 Vitvi14g01226

(3) Translocation of RFT1:14-3-3 tetramer
Inputs: RFT1:14-3-3 tetramer [cytosol]
Outputs: RFT1:14-3-3 tetramer [nucleoplasm]
Where:
  RFT1:14-3-3 tetramer = complex of 2 Vitvi14g01226, 2 Ghost homologue of RFT1

Members (2): Vitvi06g01084, Vitvi14g01226